# D-Amino acid metabolism - Brevibacillus laterosporus
KEGG pathway blr00470
Organism: Brevibacillus laterosporus (Prokaryotes > Bacteria > Bacilli > Brevibacillus)
Projected from a reference pathway through KEGG orthologs, so not all of it need apply to this organism.
Class: Metabolism > Metabolism of other amino acids

Reactions
  D-Ornithine <=> 5-Amino-2-oxopentanoic acid. D-Ornithine + 2-Oxo acid <=> 5-Amino-2-oxopentanoic acid + D-Amino acid (R02459, EC 2.6.1.21). Catalysed by D-alanine transaminase: BRLA_c016040.
  D-Arginine <=> 5-Guanidino-2-oxopentanoate. D-Arginine + 2-Oxo acid <=> 5-Guanidino-2-oxopentanoate + D-Amino acid (R02924, EC 2.6.1.21). Catalysed by D-alanine transaminase: BRLA_c016040.
  L-Arginine <=> D-Arginine (R00567, EC 5.1.1.10). Catalysed by amino-acid racemase: BRLA_c006900.
  L-Alanine <=> D-Alanine (R00401, EC 5.1.1.1). Catalysed by alanine racemase: BRLA_c004250, BRLA_c041830.
  D-Alanine <=> Pyruvate. D-Alanine + 2-Oxoglutarate <=> Pyruvate + D-Glutamate (R01148, EC 2.6.1.21). Catalysed by D-alanine transaminase: BRLA_c016040.
  D-Alanine => D-Alanyl-D-alanine. ATP + 2 D-Alanine <=> ADP + Orthophosphate + D-Alanyl-D-alanine (R01150, EC 6.3.2.4). Catalysed by D-alanine-D-alanine ligase: BRLA_c014060.
  D-Alanine <=> Pyruvate. D-Amino acid + Pyruvate <=> 2-Oxo acid + D-Alanine (R01344, EC 2.6.1.21). Catalysed by D-alanine transaminase: BRLA_c016040.
  L-Glutamine <=> D-Glutamine (R00579, EC 5.1.1.10). Catalysed by amino-acid racemase: BRLA_c006900.
  D-Glutamine => D-Glutamate. D-Glutamine + H2O <=> D-Glutamate + Ammonia (R01579, EC 3.5.1.2). Catalysed by glutaminase: BRLA_c006130; phosphoribosylformylglycinamidine synthase subunit PurQ / glutaminase: BRLA_c004840.
  D-Glutamate => UDP-N-acetylmuramoyl-L-alanyl-D-glutamate. ATP + UDP-N-acetylmuramoyl-L-alanine + D-Glutamate <=> ADP + Orthophosphate + UDP-N-acetylmuramoyl-L-alanyl-D-glutamate (R02783, EC 6.3.2.9). Catalysed by UDP-N-acetylmuramoylalanine--D-glutamate ligase: BRLA_c034910.
  N-Acetyl-D-glutamate <=> N-Acetyl-L-glutamate (R13097, EC 5.1.1.25). Catalysed by L-Ala-D/L-Glu epimerase / N-acetyl-D-glutamate racemase: BRLA_c027600.
  L-Glutamate <=> D-Glutamate (R00260, EC 5.1.1.3). Catalysed by glutamate racemase: BRLA_c012060.
  L-Serine <=> D-Serine (R00589, EC 5.1.1.10). Catalysed by amino-acid racemase: BRLA_c006900.
  L-Ornithine <=> D-Ornithine (R00672, EC 5.1.1.10). Catalysed by amino-acid racemase: BRLA_c006900.
  D-Phenylalanine <=> Phenylpyruvate. D-Phenylalanine + 2-Oxoglutarate <=> Phenylpyruvate + D-Glutamate (R01582, EC 2.6.1.21). Catalysed by D-alanine transaminase: BRLA_c016040.
  L-Cysteine <=> D-Cysteine (R00903, EC 5.1.1.10). Catalysed by amino-acid racemase: BRLA_c006900.
  LL-2,6-Diaminoheptanedioate <=> meso-2,6-Diaminoheptanedioate (R02735, EC 5.1.1.7). Catalysed by diaminopimelate epimerase: BRLA_c038720.
  meso-2,6-Diaminoheptanedioate => L-Lysine. meso-2,6-Diaminoheptanedioate <=> L-Lysine + CO2 (R00451, EC 4.1.1.20). Catalysed by diaminopimelate decarboxylase: BRLA_c017640.
  L-Lysine <=> D-Lysine (R00460, EC 5.1.1.10). Catalysed by amino-acid racemase: BRLA_c006900.
  D-Lysine => 6-Amino-2-oxohexanoate. D-Lysine + 2-Oxo acid <=> 6-Amino-2-oxohexanoate + D-Amino acid (R02851, EC 2.6.1.21). Catalysed by D-alanine transaminase: BRLA_c016040.
